Cell wall organisation > lignin > monolignol conjugation and polymerization > lignin laccase
Triticum aestivum, MapMan bin assignment (PLAZA 5.0)

Identifier: 21.6.2.2
Parent bin: Cell wall organisation > lignin > monolignol conjugation and polymerization

Genes assigned to this bin (32):
LOC123041132 LOC123041133 LOC123049113 LOC123058855 LOC123058946 LOC123062561 LOC123062563 LOC123062567 LOC123065918 LOC123071382 LOC123071388 LOC123079719 LOC123079722 LOC123079726 LOC123081828 LOC123086301 LOC123091736 LOC123094961 LOC123096719 LOC123100036 LOC123117615 LOC123135865 LOC123135917 LOC123150744 LOC123159410
LOC123164161 LOC123167014 LOC123182249 LOC123182255 LOC123185136 TraesCS5D03G1123400 TraesCS7A03G0448000
